Arachidonic acid metabolism - Helicoverpa zea (corn earworm)
KEGG pathway hze00590
Organism: Helicoverpa zea (corn earworm) (Eukaryotes > Animals > Insects > Lepidoptera)
Derived from the reference map by orthology, which does not show that the pathway is active here.
Class: Metabolism > Lipid metabolism

[Reactions]
  Phosphatidylcholine <=> Arachidonate. Phosphatidylcholine + H2O <=> 1-Acyl-sn-glycero-3-phosphocholine + Arachidonate (R01317, EC 3.1.1.4). Catalysed by secretory phospholipase A2: 124634448, GXIVsPLA2 (124638852), 124643995; phospholipase B1, membrane-associated: 124631821; calcium-independent phospholipase A2: iPLA2-VIA (124635208).
  Prostaglandin F2alpha => 15-Keto-prostaglandin F2alpha. Prostaglandin F2alpha + NAD+ <=> 15-Keto-prostaglandin F2alpha + NADH + H+ (R02683, EC 1.1.1.141). Catalysed by 15-hydroxyprostaglandin dehydrogenase (NAD): Adh (124630996), 124633313, 124633314, 124633315, 124633316, 124634866, 124637156.
  Prostaglandin H2 <=> Prostaglandin E2 (R02265, EC 5.3.99.3). Catalysed by microsomal prostaglandin-E synthase 2: Su(P) (124645027); cytosolic prostaglandin-E synthase: 124634564, 124642405.
  Prostaglandin E2 => (5Z,13E)-11alpha-Hydroxy-9,15-dioxoprost-5,13-dienoate. Prostaglandin E2 + NAD+ <=> (5Z,13E)-11alpha-Hydroxy-9,15-dioxoprost-5,13-dienoate + NADH + H+ (R02580, EC 1.1.1.141). Catalysed by 15-hydroxyprostaglandin dehydrogenase (NAD): Adh, 124633313, 124633314, 124633315, 124633316, 124634866, 124637156.
  (5Z,13E)-11alpha-Hydroxy-9,15-dioxoprost-5,13-dienoate => (5Z)-11alpha-Hydroxy-9,15-dioxoprostanoate. (5Z)-11alpha-Hydroxy-9,15-dioxoprostanoate + NAD+ <=> (5Z,13E)-11alpha-Hydroxy-9,15-dioxoprost-5,13-dienoate + NADH + H+ (R04556, EC 1.3.1.48). Catalysed by prostaglandin reductase 1: 124632969, 124632972, 124633199, 124633358, 124633393, 124633487, 124633504, 124637599, 124637600, 124640331.
  (5Z,13E)-11alpha-Hydroxy-9,15-dioxoprost-5,13-dienoate => (5Z)-11alpha-Hydroxy-9,15-dioxoprostanoate. (5Z)-11alpha-Hydroxy-9,15-dioxoprostanoate + NADP+ <=> (5Z,13E)-11alpha-Hydroxy-9,15-dioxoprost-5,13-dienoate + NADPH + H+ (R04557, EC 1.3.1.48). Catalysed by prostaglandin reductase 1: 124632969, 124632972, 124633199, 124633358, 124633393, 124633487, 124633504, 124637599, 124637600, 124640331.
  Prostaglandin E2 => Prostaglandin F2alpha. Prostaglandin F2alpha + NADP+ <=> Prostaglandin E2 + NADPH + H+ (R02581, EC 1.1.1.184, 1.1.1.189). Catalysed by carbonyl reductase 1: 124631494, 124641344, 124642578, 124643295, 124646255, 124646320, 124646346.
  Prostaglandin H2 <=> Prostaglandin D2 (R02266, EC 5.3.99.2). Catalysed by prostaglandin-H2 D-isomerase / glutathione transferase: 124634324, 124634723, 124639213, 124639214, 124639215, 124639216.
  Prostaglandin H2 => Prostaglandin F2alpha. Thioredoxin + Prostaglandin H2 <=> Thioredoxin disulfide + Prostaglandin F2alpha (R09506, EC 1.11.1.20). Catalysed by prostamide/prostaglandin F2alpha synthase: 124642916.
  15(S)-HPETE => (15S)-15-Hydroxy-5,8,11-cis-13-trans-eicosatetraenoate. 2 Glutathione + 15(S)-HPETE <=> Glutathione disulfide + (15S)-15-Hydroxy-5,8,11-cis-13-trans-eicosatetraenoate + H2O (R07035, EC 1.11.1.12). Catalysed by phospholipid-hydroperoxide glutathione peroxidase: Gtpx (124634171).
  Leukotriene A4 => Leukotriene B4. Leukotriene A4 + H2O <=> Leukotriene B4 (R03057, EC 3.3.2.6). Catalysed by leukotriene-A4 hydrolase: 124638164.
  Leukotriene B4 => 12-Keto-leukotriene B4. Leukotriene B4 + NAD+ <=> 12-Keto-leukotriene B4 + H+ + NADH (R03863, EC 1.3.1.48). Catalysed by prostaglandin reductase 1: 124632969, 124632972, 124633199, 124633358, 124633393, 124633487, 124633504, 124637599, 124637600, 124640331.
  Leukotriene B4 => 12-Keto-leukotriene B4. Leukotriene B4 + NADP+ <=> 12-Keto-leukotriene B4 + H+ + NADPH (R03864, EC 1.3.1.48). Catalysed by prostaglandin reductase 1: 124632969, 124632972, 124633199, 124633358, 124633393, 124633487, 124633504, 124637599, 124637600, 124640331.
  Leukotriene C4 => Leukotriene D4. Leukotriene C4 + H2O <=> Leukotriene D4 + L-Glutamate (R09875, EC 3.4.19.14). Catalysed by gamma-glutamyltranspeptidase / glutathione hydrolase / leukotriene-C4 hydrolase: 124637436, 124637866.
  5(S)-HPETE => 5(S)-HETE. 2 Glutathione + 5(S)-HPETE <=> Glutathione disulfide + 5(S)-HETE + H2O (R07034, EC 1.11.1.12). Catalysed by phospholipid-hydroperoxide glutathione peroxidase: Gtpx.
  12(S)-HPETE => 12(S)-HETE. 2 Glutathione + 12(S)-HPETE <=> Glutathione disulfide + 12(S)-HETE + H2O (R13043, EC 1.11.1.12). Catalysed by phospholipid-hydroperoxide glutathione peroxidase: Gtpx.
